Pathway: Aminoacyl-tRNA biosynthesis - Flavobacterium alkalisoli
KEGG pathway fak00970
Organism: Flavobacterium alkalisoli (Prokaryotes > Bacteria > Bacteroidota > Flavobacterium)
Derived from the reference map by orthology, which does not show that the pathway is active here.
Class: Genetic Information Processing > Translation

Reactions:
  L-Tyrosine => L-Tyrosyl-tRNA(Tyr). ATP + L-Tyrosine + tRNA(Tyr) <=> AMP + Diphosphate + L-Tyrosyl-tRNA(Tyr) (R02918, EC 6.1.1.1). Catalysed by tyrosyl-tRNA synthetase: FUA48_05565.
  L-Alanine => L-Alanyl-tRNA. ATP + L-Alanine + tRNA(Ala) <=> AMP + Diphosphate + L-Alanyl-tRNA (R03038, EC 6.1.1.7). Catalysed by alanyl-tRNA synthetase: alaS (FUA48_00910).
  L-Arginine => L-Arginyl-tRNA(Arg). ATP + L-Arginine + tRNA(Arg) <=> AMP + Diphosphate + L-Arginyl-tRNA(Arg) (R03646, EC 6.1.1.19). Catalysed by arginyl-tRNA synthetase: FUA48_07920.
  L-Asparagine => L-Asparaginyl-tRNA(Asn). ATP + L-Asparagine + tRNA(Asn) <=> AMP + Diphosphate + L-Asparaginyl-tRNA(Asn) (R03648, EC 6.1.1.22). Catalysed by asparaginyl-tRNA synthetase: asnS (FUA48_05440).
  L-Cysteine => L-Cysteinyl-tRNA(Cys). ATP + L-Cysteine + tRNA(Cys) <=> AMP + Diphosphate + L-Cysteinyl-tRNA(Cys) (R03650, EC 6.1.1.16). Catalysed by cysteinyl-tRNA synthetase: FUA48_17375; cysteinyl-tRNA synthetase, unknown class: FUA48_12510.
  L-Glutamine => Glutaminyl-tRNA. ATP + L-Glutamine + tRNA(Gln) <=> AMP + Diphosphate + Glutaminyl-tRNA (R03652, EC 6.1.1.18). Catalysed by glutaminyl-tRNA synthetase: FUA48_04110.
  Glycine => Glycyl-tRNA(Gly). ATP + Glycine + tRNA(Gly) <=> AMP + Diphosphate + Glycyl-tRNA(Gly) (R03654, EC 6.1.1.14). Catalysed by glycyl-tRNA synthetase: FUA48_04935.
  L-Histidine => L-Histidyl-tRNA(His). ATP + L-Histidine + tRNA(His) <=> AMP + Diphosphate + L-Histidyl-tRNA(His) (R03655, EC 6.1.1.21). Catalysed by histidyl-tRNA synthetase: FUA48_08290.
  L-Isoleucine => L-Isoleucyl-tRNA(Ile). ATP + L-Isoleucine + tRNA(Ile) <=> AMP + Diphosphate + L-Isoleucyl-tRNA(Ile) (R03656, EC 6.1.1.5). Catalysed by isoleucyl-tRNA synthetase: FUA48_04625.
  L-Leucine => L-Leucyl-tRNA. ATP + L-Leucine + tRNA(Leu) <=> AMP + Diphosphate + L-Leucyl-tRNA (R03657, EC 6.1.1.4). Catalysed by leucyl-tRNA synthetase: FUA48_05505.
  L-Lysine => L-Lysyl-tRNA. ATP + L-Lysine + tRNA(Lys) <=> AMP + Diphosphate + L-Lysyl-tRNA (R03658, EC 6.1.1.6). Catalysed by lysyl-tRNA synthetase, class II: lysS (FUA48_00590).
  L-Methionine => L-Methionyl-tRNA. ATP + L-Methionine + tRNA(Met) <=> AMP + Diphosphate + L-Methionyl-tRNA (R03659, EC 6.1.1.10). Catalysed by methionyl-tRNA synthetase: metG (FUA48_03390).
  L-Methionyl-tRNA + 10-Formyltetrahydrofolate <=> Tetrahydrofolate + N-Formylmethionyl-tRNA (R03940, EC 2.1.2.9). Catalysed by methionyl-tRNA formyltransferase: FUA48_08335.
  L-Phenylalanine => L-Phenylalanyl-tRNA(Phe). ATP + L-Phenylalanine + tRNA(Phe) <=> AMP + Diphosphate + L-Phenylalanyl-tRNA(Phe) (R03660, EC 6.1.1.20). Catalysed by phenylalanyl-tRNA synthetase alpha chain: pheS (FUA48_04515); phenylalanyl-tRNA synthetase beta chain: FUA48_12475.
  L-Proline => L-Prolyl-tRNA(Pro). ATP + L-Proline + tRNA(Pro) <=> AMP + Diphosphate + L-Prolyl-tRNA(Pro) (R03661, EC 6.1.1.15). Catalysed by prolyl-tRNA synthetase: FUA48_17915.
  L-Serine => L-Seryl-tRNA(Ser). ATP + L-Serine + tRNA(Ser) <=> AMP + Diphosphate + L-Seryl-tRNA(Ser) (R03662, EC 6.1.1.11). Catalysed by seryl-tRNA synthetase: serS (FUA48_03305).
  L-Threonine => L-Threonyl-tRNA(Thr). ATP + L-Threonine + tRNA(Thr) <=> AMP + Diphosphate + L-Threonyl-tRNA(Thr) (R03663, EC 6.1.1.3). Catalysed by threonyl-tRNA synthetase: thrS (FUA48_16690).
  L-Tryptophan => L-Tryptophanyl-tRNA(Trp). ATP + L-Tryptophan + tRNA(Trp) <=> AMP + Diphosphate + L-Tryptophanyl-tRNA(Trp) (R03664, EC 6.1.1.2). Catalysed by tryptophanyl-tRNA synthetase: trpS (FUA48_03785).
  L-Valine => L-Valyl-tRNA(Val). ATP + L-Valine + tRNA(Val) <=> AMP + Diphosphate + L-Valyl-tRNA(Val) (R03665, EC 6.1.1.9). Catalysed by valyl-tRNA synthetase: FUA48_17330.
  L-Aspartate => L-Aspartyl-tRNA(Asp). tRNA(Asp) + L-Aspartate + ATP <=> L-Aspartyl-tRNA(Asp) + Diphosphate + AMP (R05577, EC 6.1.1.12). Catalysed by aspartyl-tRNA synthetase: aspS (FUA48_02635).
  L-Glutamate => L-Glutamyl-tRNA(Glu). tRNA(Glu) + L-Glutamate + ATP <=> L-Glutamyl-tRNA(Glu) + Diphosphate + AMP (R05578, EC 6.1.1.17). Catalysed by glutamyl-tRNA synthetase: FUA48_04135.
  L-Serine => L-Seryl-tRNA(Sec). ATP + L-Serine + tRNA(Sec) <=> AMP + Diphosphate + L-Seryl-tRNA(Sec) (R08218, EC 6.1.1.11). Catalysed by seryl-tRNA synthetase: serS.

Other genes on the map:
  FUA48_16645: tRNA-Ala [K14218]
  FUA48_06880: tRNA-Ala [K14218]
  FUA48_11335: tRNA-Ala [K14218]
  FUA48_05260: tRNA-Ala [K14218]
  FUA48_01215: tRNA-Arg [K14219]
  FUA48_03260: tRNA-Arg [K14219]
  FUA48_12595: tRNA-Arg [K14219]
  FUA48_15695: tRNA-Arg [K14219]
  FUA48_03265: tRNA-Asn [K14220]
  FUA48_05770: tRNA-Asp [K14221]
  FUA48_04100: tRNA-Cys [K14222]
  FUA48_06130: tRNA-Gln [K14223]
  FUA48_17910: tRNA-Glu [K14224]
  FUA48_17905: tRNA-Glu [K14224]
  FUA48_01625: tRNA-Gly [K14225]
  FUA48_01435: tRNA-Gly [K14225]
  FUA48_10910: tRNA-His [K14226]
  FUA48_06875: tRNA-Ile [K14227]
  FUA48_16650: tRNA-Ile [K14227]
  FUA48_11330: tRNA-Ile [K14227]
  FUA48_01620: tRNA-Leu [K14228]
  FUA48_06010: tRNA-Leu [K14228]
  FUA48_16785: tRNA-Leu [K14228]
  FUA48_02750: tRNA-Leu [K14228]
  FUA48_06015: tRNA-Leu [K14228]
  FUA48_16780: tRNA-Lys [K14229]
  FUA48_16775: tRNA-Lys [K14229]
  FUA48_00860: tRNA-Met [K14230]
  FUA48_08360: tRNA-Met [K14230]
  FUA48_05015: tRNA-Met [K14230]
  FUA48_00865: tRNA-Met [K14230]
  FUA48_06405: tRNA-Phe [K14231]
  FUA48_08195: tRNA-Pro [K14232]
  FUA48_12600: tRNA-Pro [K14232]
  FUA48_14020: tRNA-Ser [K14233]
  FUA48_12605: tRNA-Ser [K14233]
  FUA48_02510: tRNA-Ser [K14233]
  FUA48_00475: tRNA-Thr [K14234]
  FUA48_07805: tRNA-Thr [K14234]
  FUA48_00485: tRNA-Thr [K14234]
  FUA48_00465: tRNA-Trp [K14235]
  FUA48_12085: tRNA-Tyr [K14236]
  FUA48_00480: tRNA-Tyr [K14236]
  FUA48_14555: tRNA-Val [K14237]
  FUA48_06955: tRNA-Val [K14237]
